Amino Acid Metabolism in Methylomonas koyamae R 45383
Subsystem of EMBL GEMs Methylomonas koyamae R 45383, a genome-scale metabolic model of Methylomonas koyamae R 45383. It holds 4 reactions and 6 genes.
The model file names no subsystems; reactions are grouped by the subsystem or pathway that their identifiers have in BiGG, VMH, KEGG or MetaCyc, so a group may be only a fragment of its pathway.

- L-Alanine + H2O + NAD+ → H+ + NADH + Ammonium + Pyruvate in the cytosol. L-alanine dehydrogenase (EC 1.4.1.1), encoded by WP_064028193.1.
- N2-Acetyl-L-ornithine + L-Glutamate ⇌ N-Acetyl-L-glutamate + Ornithine in the cytosol. Ornithine transacetylase (EC 2.3.1.35), encoded by WP_064030928.1 or WP_082885739.1.
- ATP + CoA + 4-Hydroxyphenylacetate → AMP + Diphosphate + 4 Hydroxyphenylacetyl CoA C29H42N7O18P3S in the cytosol. Phenylacetate-CoA ligase (hydroxyphenylacetate) (EC 6.2.1.-), encoded by WP_064024878.1 or WP_064031804.1.
- L-Homoserine + O-Phospho-L-serine → O-Phospho-L-homoserine + L-Serine in the cytosol. Phosphoserine:homoserine phosphotransferase, encoded by WP_064025454.1.

Genes: WP_064028193.1, WP_064030928.1, WP_082885739.1, WP_064024878.1, WP_064031804.1, WP_064025454.1